L-valine degradation in Cryobacterium tagatosivorans

Class: Amino-acid degradation. Proteins placed by automatic annotation (unreviewed entries).

Member: 3-hydroxyisobutyrate dehydrogenase (EC 1.1.1.31). Genes: mmsB (E3O23_16500, A0A4R8UA35)
  3-hydroxy-2-methylpropanoate + NAD(+) = 2-methyl-3-oxopropanoate + NADH + H(+) [RHEA:17681]
